EMBL GEMs Streptomyces jeddahensis G25 2015: Aromatic Compounds Degradation, B Ketoadipate pathway
Organism: Streptomyces jeddahensis G25 2015
8 reactions and 12 genes.
The model file names no subsystems; reactions are grouped by the subsystem or pathway that their identifiers have in BiGG, VMH, KEGG or MetaCyc, so a group may be only a fragment of its pathway.

1. 4 hydroxybenzoate NADPHoxygen oxidoreductase  3 hydroxylating, EC 1.14.13.33
   4-Hydroxybenzoate + H+ + NADPH + O2 → H2O + NADP+ + 3,4-Dihydroxybenzoate  (cytosol)
   Genes: WP_067276212.1

2. Protocatechuate 3 4 dioxygenase, EC 1.13.11.3
   O2 + 3,4-Dihydroxybenzoate → 2 H+ + Cis,cis-Butadiene-1,2,4-tricarboxylate  (cytosol)
   Genes: WP_067280136.1 and WP_067280139.1

3. MUCCY kt, EC 5.5.1.2
   H+ + Cis,cis-Butadiene-1,2,4-tricarboxylate → 4-Carboxymuconolactone  (cytosol)
   Genes: WP_067283717.1

4. 4CMLCL kt, EC 4.1.1.44
   H+ + 4-Carboxymuconolactone → CO2 + 5-Oxo-4,5-dihydrofuran-2-acetate  (cytosol)
   Genes: WP_078067485.1

5. 3-oxoadipate enol-lactone hydrolase, EC 3.1.1.24
   H2O + 5-Oxo-4,5-dihydrofuran-2-acetate → H+ + 3-Oxoadipate  (cytosol)
   Genes: WP_067271079.1 or WP_067282580.1

6. 3-oxoadipate CoA-transferase, EC 2.8.3.6
   Succinyl-CoA + 3-Oxoadipate → 3-Oxoadipyl-CoA + Succinate  (cytosol)
   Genes: WP_067271129.1 and WP_067271132.1

7. Dehydroshikimate dehydratase, EC 4.2.1.118
   3-Dehydroshikimate → H2O + 3,4-Dihydroxybenzoate  (cytosol)
   Genes: WP_067271788.1

8. Vanillateoxygen oxidoreductase  demethylating, EC 1.14.13.82
   H+ + NADH + O2 + Vanillate → Formaldehyde + H2O + NAD+ + 3,4-Dihydroxybenzoate  (cytosol)
   Genes: WP_067271763.1 and WP_067271767.1

Genes: WP_067271129.1, WP_067271132.1, WP_078067485.1, WP_067276212.1, WP_067271788.1, WP_067283717.1, WP_067271079.1, WP_067282580.1, WP_067280136.1, WP_067280139.1, WP_067271763.1, WP_067271767.1